# Phytohormone action > strigolactone

Organism: Citrus clementina
Source: MapMan bin assignment (PLAZA 5.0)

Phytohormone action > strigolactone > biosynthesis (7):
- LOC18035923 (cytochrome P450 711A1)
- LOC18047995 (beta-carotene isomerase D27, chloroplastic)
- LOC18055011 (carotenoid cleavage dioxygenase 8 homolog B, chloroplastic)
- LOC18035847 (carotenoid cleavage dioxygenase 7, chloroplastic)
- LOC18055012 (carotenoid cleavage dioxygenase 8 homolog B, chloroplastic)
- LOC18032578 (protein SRG1)
- LOC18054865 (cytochrome P450 711A1)

Phytohormone action > strigolactone > perception and signal transduction (13):
LOC18033680 LOC18040869 LOC18054624 LOC18045104 LOC18043980 LOC18055000 LOC18051234 LOC18038274 LOC18055659 LOC18051946 LOC18052256 Ciclev10026180m.g LOC18042116

Identifier: 11.9
Parent bin: Phytohormone action
Child terms with annotated genes: Phytohormone action > strigolactone > biosynthesis (7); Phytohormone action > strigolactone > perception and signal transduction (13)
